# RNA processing > RNA homeostasis > Exon Junction complex (EJC)

Organism: Manihot esculenta
Source: MapMan bin assignment (MapMan store resource 540)

RNA processing > RNA homeostasis > Exon Junction complex (EJC) > core components (7):
- LOC110600456 (RNA-binding protein Y14)
- LOC110613040 (protein MLN51 homolog)
- LOC110613917 (eukaryotic initiation factor 4A-3)
- LOC110615984 (protein mago nashi homolog)
- LOC110617994 (RNA-binding protein Y14)
- LOC110626421 (protein MLN51 homolog)
- LOC110626770 (eukaryotic initiation factor 4A-3)

RNA processing > RNA homeostasis > Exon Junction complex (EJC) > peripheral components (10):
- LOC110620314 (serine/arginine repetitive matrix protein 2)
- LOC110619680 (partner of Y14 and mago)
- LOC110600064 (serine/arginine-rich splicing factor SR45)
- manes.07g135700
- LOC110617766 (serine/arginine-rich splicing factor SR45)
- LOC110630280 (apoptotic chromatin condensation inducer in the nucleus)
- LOC110625029 (pinin)
- LOC110629388 (apoptotic chromatin condensation inducer in the nucleus)
- LOC110624403 (partner of Y14 and mago)
- manes.15g168400

Identifier: 16.4.5
Parent bin: RNA processing > RNA homeostasis
Child terms with annotated genes: RNA processing > RNA homeostasis > Exon Junction complex (EJC) > core components (7); RNA processing > RNA homeostasis > Exon Junction complex (EJC) > peripheral components (10)
